Starch biosynthesis

Organism: Aegilops umbellulata
Source: Plant Reactome R-AUM-1119477; GO: starch biosynthetic process (GO:0019252)

Inferred computationally, by protein orthology, from the curated rice pathway; names of forms and residue numbers follow that pathway's proteins.

Part of: Carbohydrate metabolism; Regulatory network of nutrient accumulation; Root gravitropism

Steps, following the curated links (steps without a link are placed after those that make their inputs):

Step 1: Glucose-6-phosphate isomerase
Fru(6)P -> G6P
Takes place in: cytosol
Where:
  Fru(6)P = beta-D-fructofuranose 6-phosphate(2-)
  G6P = alpha-D-glucose 6-phosphate(2-)

Step 2: Glucose-6-phosphate/phosphate transport
G6P [cytosol] -> G6P [amyloplast]
Catalysed by: OsGPT [amyloplast], glucose-6-phosphate transmembrane transporter activity
Where:
  OsGPT = any of AeUmb.TA1851.r1.7UG0009010, AeUmb.TA1851.r1.2UG0008770

Step 3: Phosphoglucomutase
G6P -> G1P
Takes place in: cytosol
Catalysed by: AeUmb.TA1851.r1.6UG0012090, phosphoglucomutase activity (EC 5.4.2.2)
Where:
  G1P = alpha-D-glucose 1-phosphate(2-)
Follows, from another pathway: UTP--glucose-1-phosphate uridylyltransferase (in Galactose degradation II)
Leads to: step 4, step 6
Leads on, in another pathway, to: UTP--glucose-1-phosphate uridylyltransferase (in Galactose degradation II); alpha-D-glucose 6-phosphate <=> fructose-6-phosphate [cytosol] (in Cytosolic glycolysis); UTP--glucose-1-phosphate uridylyltransferase (in Sucrose biosynthesis)

Step 4: ADP-glucose pyrophosphorylase (AGPase)
G1P + H+ + ATP -> ADP-D-glucose + PPi
Takes place in: cytosol
Catalysed by: AGPase-cytosolic, glucose-1-phosphate adenylyltransferase activity (EC 2.7.7.27)
Where:
  ADP-D-glucose = ADP alpha-D-glucoside
  AGPase-cytosolic = complex of 2 Ghost homologue of AGPL2, 2 AeUmb.TA1851.r1.7UG0008700

Step 5: Transport of ADP-glucose
ADP-D-glucose [cytosol] -> ADP-alpha-D-glucose [amyloplast]
Where:
  ADP-alpha-D-glucose = ADP alpha-D-glucoside

Step 6: Glucose-1-phosphate adenylyltransferase (amyloplast)
G1P + ATP + H+ -> PPi + ADP-alpha-D-glucose
Takes place in: amyloplast
Catalysed by: AGPase-amyloplast-located, glucose-1-phosphate adenylyltransferase activity (EC 2.7.7.27)
Where:
  AGPase-amyloplast-located = complex of 2 AeUmb.TA1851.r1.5UG0018640, 2 AGPL
  AGPL = any of AeUmb.TA1851.r1.5UG0046930, AeUmb.TA1851.r1.6UG0048210

Step 7: Starch synthase (amyloplast)
ADP-alpha-D-glucose + (1,4-alpha-glycosyl)n -> (1,4-alpha-glycosyl)n + ADP + H+
Takes place in: amyloplast
Catalysed by: soluble Starch Synthase (SSs), alpha-1,4-glucan glucosyltransferase (ADP-glucose donor) activity (EC 2.4.1.21)
Inhibited by: AeUmb.TA1851.r1.3UG0026220
Where:
  (1,4-alpha-glycosyl)n = (1->4)-alpha-D-glucan
  soluble Starch Synthase (SSs) = any of AeUmb.TA1851.r1.2UG0032400, AeUmb.TA1851.r1.1UG0014040, AeUmb.TA1851.r1.6UG0041680, AeUmb.TA1851.r1.7UG0035590, soluble Starch Synthase (SSIIIA/SSIII-2) (AeUmb.TA1851.r1.1UG0009810), soluble Starch Synthase (SSII-3/SSIIa) (AeUmb.TA1851.r1.7UG0029050), soluble Starch Synthase (SSII-2/SSIIb) (AeUmb.TA1851.r1.4UG0011080)
Leads to: step 8

Step 8: Amylopectin formation is catalyzed by the starch branching enzyme (SBE), starch de-branching (DBE) enzymes/Isoamylase (ISA), and pullulanase.
(1,4-alpha-glycosyl)n -> amylopectin
Takes place in: amyloplast
Catalysed by: SBE and DBE enzymes, 1,4-alpha-glucan branching enzyme activity (EC 2.4.1.18)
Where:
  SBE and DBE enzymes = any of AeUmb.TA1851.r1.2UG0017360, AeUmb.TA1851.r1.7UG0015170, SBE1 (AeUmb.TA1851.r1.6UG0034890), ISA1 (AeUmb.TA1851.r1.7UG0005500), ISA2 (AeUmb.TA1851.r1.1UG0024060), ISA3 (AeUmb.TA1851.r1.5UG0025680), AeUmb.TA1851.r1.7UG0034400

Step 9: Amylose biosynthesis by Granule-Bound Starch Synthase (GBSS)
ADP-alpha-D-glucose + (1,4-alpha-glycosyl)n -> amylose + ADP + H+
Takes place in: amyloplast
Catalysed by: granule-bound Starch Synthase (GBSS), alpha-1,4-glucan glucosyltransferase (ADP-glucose donor) activity (EC 2.4.1.21)
Where:
  granule-bound Starch Synthase (GBSS) = any of granule-bound starch synthase 1 (GBSSI, or Waxy) (AeUmb.TA1851.r1.7UG0040540), AeUmb.TA1851.r1.2UG0023180

Step 10: Phosphoglucomutase (plastid stroma)
G6P -> G1P
Takes place in: amyloplast
Catalysed by: phosphoglucomutase, phosphoglucomutase activity (EC 5.4.2.2)
Where:
  phosphoglucomutase = any of AeUmb.TA1851.r1.7UG0015250, AeUmb.TA1851.r1.5UG0010810
Follows, from another pathway: UTP--glucose-1-phosphate uridylyltransferase (in Galactose degradation II)

Step 11: Transport of ADP from amyloplast to cytosol
ADP [amyloplast] -> ADP [cytosol]
Catalysed by: AeUmb.TA1851.r1.4UG0023890 [amyloplast], purine nucleotide-sugar transmembrane transporter activity

Genes (27): AeUmb.TA1851.r1.1UG0009810, AeUmb.TA1851.r1.1UG0014040, AeUmb.TA1851.r1.1UG0024060, AeUmb.TA1851.r1.2UG0008770, AeUmb.TA1851.r1.2UG0017360, AeUmb.TA1851.r1.2UG0023180, AeUmb.TA1851.r1.2UG0032400, AeUmb.TA1851.r1.3UG0026220, AeUmb.TA1851.r1.4UG0011080, AeUmb.TA1851.r1.4UG0023890, AeUmb.TA1851.r1.5UG0010810, AeUmb.TA1851.r1.5UG0018640, AeUmb.TA1851.r1.5UG0025680, AeUmb.TA1851.r1.5UG0046930, AeUmb.TA1851.r1.6UG0012090, AeUmb.TA1851.r1.6UG0034890, AeUmb.TA1851.r1.6UG0041680, AeUmb.TA1851.r1.6UG0048210, AeUmb.TA1851.r1.7UG0005500, AeUmb.TA1851.r1.7UG0008700, AeUmb.TA1851.r1.7UG0009010, AeUmb.TA1851.r1.7UG0015170, AeUmb.TA1851.r1.7UG0015250, AeUmb.TA1851.r1.7UG0029050, AeUmb.TA1851.r1.7UG0034400, AeUmb.TA1851.r1.7UG0035590, AeUmb.TA1851.r1.7UG0040540